Organism: Zostera marina
Source: PlantRegMap
Method: promoter scan with the factor's binding motif, no further support

Genes with the motif in their promoter (1016):
Zosma65g01040, Zosma6g00390, Zosma43g00680, Zosma92g00810, Zosma183g00100, Zosma14g01360, Zosma234g00180, Zosma179g00190, Zosma16g00030, Zosma98g00200, Zosma33g00240, Zosma468g00010, Zosma241g00430, Zosma12g00360, Zosma132g00100, Zosma170g00040, Zosma62g00060, Zosma59g00830, Zosma290g00120, Zosma1g01990, Zosma207g00140, Zosma223g00340, Zosma44g01220, Zosma185g00010, Zosma129g00180,
Zosma65g00650, Zosma19g00390, Zosma46g00140, Zosma107g00210, Zosma3g00850, Zosma66g00150, Zosma69g01000, Zosma77g00070, Zosma340g00120, Zosma44g00450, Zosma116g00820, Zosma425g00170, Zosma65g00600, Zosma351g00120, Zosma33g00610, Zosma530g00040, Zosma119g00120, Zosma5g02290, Zosma474g00100, Zosma207g00010, Zosma42g00040, Zosma401g00150, Zosma181g00360, Zosma55g00170, Zosma7g01470,
Zosma93g00160, Zosma2622g00020, Zosma35g00360, Zosma9g00100, Zosma215g00240, Zosma318g00120, Zosma54g01020, Zosma21g00480, Zosma319g00030, Zosma162g00220, Zosma150g00260, Zosma375g00230, Zosma248g00290, Zosma425g00040, Zosma91g00760, Zosma71g00340, Zosma40g00700, Zosma45g00470, Zosma220g00160, Zosma65g00670, Zosma21g00930, Zosma7g01560, Zosma183g00400, Zosma24g00160, Zosma1g00930,
Zosma90g00300, Zosma112g00600, Zosma203g00030, Zosma25g01330, Zosma120g00200, Zosma54g00850, Zosma135g00450, Zosma101g00150, Zosma1249g00030, Zosma54g01010, Zosma98g00090, Zosma166g00430, Zosma282g00060, Zosma9g01360, Zosma4g01370, Zosma323g00130, Zosma2g02720, Zosma79g00490, Zosma81g01020, Zosma156g00360, Zosma4g00940, Zosma26g00800, Zosma264g00240, Zosma37g00120, Zosma96g00720,
Zosma23g01010, Zosma65g00340, Zosma75g00390, Zosma87g00670, Zosma198g00100, Zosma140g00280, Zosma95g00480, Zosma205g00160, Zosma16g00830, Zosma69g00330, Zosma112g00530, Zosma45g00770, Zosma91g00270, Zosma149g00390, Zosma209g00420, Zosma53g00800, Zosma87g00930, Zosma5g03010, Zosma307g00070, Zosma125g00220, Zosma40g00580, Zosma782g00050, Zosma425g00050, Zosma200g00200, Zosma156g00200,
Zosma101g00140, Zosma71g00020, Zosma115g00030, Zosma96g00480, Zosma189g00360, Zosma23g00380, Zosma54g01200, Zosma513g00060, Zosma46g00500, Zosma101g00430, Zosma96g00700, Zosma563g00030, Zosma85g00620, Zosma170g00080, Zosma195g00160, Zosma2g02080, Zosma445g00010, Zosma246g00320, Zosma67g00140, Zosma198g00280, Zosma269g00060, Zosma59g00250, Zosma58g00810, Zosma84g00070, Zosma408g00150,
Zosma28g00510, Zosma27g01380, Zosma343g00030, Zosma90g00250, Zosma27g00140, Zosma114g00760, Zosma95g00030, Zosma31g00770, Zosma246g00270, Zosma538g00100, Zosma282g00080, Zosma149g00380, Zosma200g00090, Zosma52g01130, Zosma70g00820, Zosma129g00110, Zosma106g00620, Zosma50g00840, Zosma264g00020, Zosma56g00230, Zosma144g00200, Zosma136g00330, Zosma101g00310, Zosma137g00090, Zosma7g01520,
Zosma44g01580, Zosma196g00360, Zosma288g00100, Zosma74g00050, Zosma281g00160, Zosma79g00430, Zosma205g00420, Zosma171g00490, Zosma81g00560, Zosma222g00230, Zosma1g03570, Zosma188g00190, Zosma37g00170, Zosma122g00690, Zosma17g01130, Zosma3g01960, Zosma214g00010, Zosma226g00200, Zosma135g00540, Zosma103g00500, Zosma1g01000, Zosma88g00400, Zosma16g00180, Zosma246g00240, Zosma17g01290,
Zosma129g00100, Zosma28g00270, Zosma17g01100, Zosma44g00310, Zosma42g00700, Zosma39g00280, Zosma129g00290, Zosma146g00310, Zosma2g03230, Zosma15g01210, Zosma1g00140, Zosma91g00260, Zosma38g00920, Zosma136g00280, Zosma33g00970, Zosma477g00150, Zosma136g00270, Zosma67g00030, Zosma58g00040, Zosma25g00300, Zosma17g00650, Zosma82g00400, Zosma270g00110, Zosma208g00270, Zosma82g00330,
Zosma196g00090, Zosma158g00300, Zosma12g00170, Zosma65g00840, Zosma342g00020, Zosma31g00100, Zosma202g00410, Zosma148g00310, Zosma159g00090, Zosma7g00530, Zosma85g00790, Zosma125g00160, Zosma143g00060, Zosma72g00500, Zosma317g00160, Zosma24g01390, Zosma17g01210, Zosma16g00860, Zosma146g00620, Zosma27g00730, Zosma114g00520, Zosma124g00100, Zosma14g00090, Zosma54g00150, Zosma20g00770,
Zosma29g00880, Zosma139g00140, Zosma322g00030, Zosma78g00830, Zosma85g01200, Zosma39g00670, Zosma26g01370, Zosma153g00140, Zosma5g00340, Zosma16g00760, Zosma93g00340, Zosma8g01770, Zosma44g00080, Zosma3g01660, Zosma65g00350, Zosma133g00630, Zosma2g02890, Zosma77g00880, Zosma81g00900, Zosma1g03740, Zosma375g00080, Zosma14g00030, Zosma1g00100, Zosma40g00090, Zosma107g00560,
Zosma11g01250, Zosma345g00120, Zosma122g00240, Zosma150g00240, Zosma41g00360, Zosma133g00510, Zosma34g01190, Zosma45g00710, Zosma99g00720, Zosma108g00360, Zosma7g01430, Zosma114g00930, Zosma2g03310, Zosma28g00500, Zosma75g00600, Zosma506g00060, Zosma121g00820, Zosma97g00780, Zosma330g00090, Zosma146g00630, Zosma52g01200, Zosma141g00150, Zosma50g00760, Zosma85g00890, Zosma69g00150,
Zosma298g00050, Zosma302g00030, Zosma267g00350, Zosma101g00370, Zosma114g00570, Zosma44g00250, Zosma215g00180, Zosma1g00120, Zosma82g00220, Zosma43g00750, Zosma58g00410, Zosma208g00230, Zosma132g00140, Zosma10g01200, Zosma5g00970, Zosma3g01190, Zosma39g00180, Zosma2g03570, Zosma10g00880, Zosma215g00170, Zosma165g00130, Zosma153g00350, Zosma4g01280, Zosma54g01040, Zosma159g00380,
Zosma180g00180, Zosma186g00250, Zosma31g01040, Zosma13g01290, Zosma309g00030, Zosma7g00280, Zosma20g00830, Zosma14g00570, Zosma251g00120, Zosma112g00290, Zosma54g00100, Zosma170g00090, Zosma253g00100, Zosma185g00110, Zosma3g00440, Zosma96g00490, Zosma17g00360, Zosma509g00010, Zosma20g01110, Zosma65g00750, Zosma194g00040, Zosma107g00440, Zosma32g00460, Zosma199g00170, Zosma320g00040,
Zosma133g00030, Zosma57g00550, Zosma52g00440, Zosma91g00830, Zosma112g00520, Zosma192g00550, Zosma37g00500, Zosma1g02660, Zosma215g00250, Zosma29g00680, Zosma323g00070, Zosma29g01240, Zosma225g00110, Zosma7g01680, Zosma13g01160, Zosma24g00780, Zosma273g00060, Zosma4g00350, Zosma270g00060, Zosma22g01130, Zosma24g01270, Zosma6g02110, Zosma84g00280, Zosma137g00100, Zosma85g00200,
Zosma174g00080, Zosma29g01050, Zosma54g01210, Zosma983g00010, Zosma20g00220, Zosma174g00090, Zosma47g00160, Zosma8g01610, Zosma77g00100, Zosma38g00930, Zosma86g00380, Zosma114g00070, Zosma32g00930, Zosma8g00250, Zosma74g00740, Zosma3g00460, Zosma159g00400, Zosma169g00380, Zosma105g00650, Zosma42g00050, Zosma155g00440, Zosma44g00530, Zosma82g00590, Zosma106g00150, Zosma117g00490,
Zosma30g00370, Zosma37g00100, Zosma240g00140, Zosma177g00440, Zosma41g00210, Zosma16g01440, Zosma6g02100, Zosma338g00090, Zosma2g02400, Zosma156g00010, Zosma46g00760, Zosma2g02780, Zosma78g00480, Zosma94g00030, Zosma240g00270, Zosma195g00040, Zosma166g00660, Zosma211g00200, Zosma96g00690, Zosma87g00600, Zosma74g00820, Zosma3g00910, Zosma144g00210, Zosma267g00290, Zosma42g01160,
Zosma200g00190, Zosma58g00530, Zosma72g00540, Zosma44g00540, Zosma27g01060, Zosma80g00170, Zosma72g00090, Zosma189g00060, Zosma18g00010, Zosma91g00860, Zosma87g00270, Zosma1g01150, Zosma40g00480, Zosma192g00410, Zosma3g01440, Zosma3g01450, Zosma188g00200, Zosma111g00140, Zosma109g00050, Zosma230g00220, Zosma192g00190, Zosma38g00900, Zosma213g00140, Zosma81g00130, Zosma223g00050,
Zosma15g01270, Zosma7g01380, Zosma56g00020, Zosma122g00030, Zosma389g00130, Zosma120g00450, Zosma10g00040, Zosma48g00810, Zosma133g00420, Zosma18g00540, Zosma168g00140, Zosma1g00970, Zosma136g00320, Zosma45g00270, Zosma170g00220, Zosma345g00110, Zosma84g00470, Zosma38g01390, Zosma30g01020, Zosma55g00500, Zosma34g00690, Zosma43g00770, Zosma47g00230, Zosma85g00780, Zosma87g00350,
Zosma2264g00010, Zosma23g00660, Zosma264g00200, Zosma20g00780, Zosma4g01000, Zosma108g00370, Zosma192g00180, Zosma13g00720, Zosma109g00380, Zosma15g01250, Zosma177g00420, Zosma17g00130, Zosma65g00610, Zosma65g00030, Zosma68g00590, Zosma82g00860, Zosma393g00170, Zosma8216g00010, Zosma117g00430, Zosma116g00380, Zosma14g00820, Zosma96g00500, Zosma36g00110, Zosma2g03190, Zosma477g00130,
Zosma52g01050, Zosma425g00190, Zosma153g00300, Zosma41g01140, Zosma103g00290, Zosma29g00870, Zosma93g00900, Zosma22g01240, Zosma79g00580, Zosma196g00020, Zosma5g02310, Zosma2g02360, Zosma86g00170, Zosma44g01020, Zosma39g00430, Zosma35g00750, Zosma23g00300, Zosma283g00080, Zosma24g00560, Zosma240g00160, Zosma20g01000, Zosma63g00200, Zosma140g00110, Zosma77g00030, Zosma259g00220,
Zosma114g00560, Zosma158g00350, Zosma50g00890, Zosma27g00720, Zosma181g00060, Zosma183g00160, Zosma99g00370, Zosma243g00090, Zosma2g01220, Zosma160g00260, Zosma235g00130, Zosma87g00940, Zosma150g00060, Zosma99g00350, Zosma33g00850, Zosma162g00490, Zosma5g02030, Zosma178g00480, Zosma75g00060, Zosma281g00040, Zosma185g00330, Zosma53g00300, Zosma113g00590, Zosma215g00220, Zosma125g00610,
Zosma216g00320, Zosma353g00050, Zosma5802g00010, Zosma2g02260, Zosma5g01210, Zosma239g00090, Zosma42g00710, Zosma38g00990, Zosma85g01230, Zosma32g00950, Zosma1g02030, Zosma98g00390, Zosma30g00960, Zosma49g00690, Zosma18g01290, Zosma443g00010, Zosma50g00330, Zosma10g00250, Zosma78g00990, Zosma116g00660, Zosma782g00030, Zosma387g00030, Zosma26g00630, Zosma26g00650, Zosma782g00010,
Zosma20g01130, Zosma246g00370, Zosma79g00440, Zosma72g00490, Zosma87g00300, Zosma10g00730, Zosma26g00230, Zosma44g00810, Zosma135g00520, Zosma5g00310, Zosma499g00010, Zosma123g00630, Zosma154g00020, Zosma115g00090, Zosma92g00920, Zosma17g00450, Zosma174g00370, Zosma31g01310, Zosma4g00660, Zosma5g02180, Zosma29g00090, Zosma14g00860, Zosma96g00510, Zosma223g00470, Zosma14g00260,
Zosma82g00200, Zosma2g02790, Zosma409g00070, Zosma64g00480, Zosma196g00350, Zosma37g00090, Zosma53g00690, Zosma235g00150, Zosma18g01130, Zosma81g00510, Zosma24g00400, Zosma2g02270, Zosma107g00830, Zosma249g00020, Zosma82g00340, Zosma201g00280, Zosma2g00520, Zosma2g03240, Zosma415g00150, Zosma22g01310, Zosma452g00040, Zosma147g00340, Zosma1g02070, Zosma77g00270, Zosma477g00020,
Zosma82g00850, Zosma38g01290, Zosma55g00710, Zosma10g00690, Zosma14g00470, Zosma49g00410, Zosma39g00680, Zosma9953g00020, Zosma3g00720, Zosma52g00700, Zosma45g00260, Zosma239g00270, Zosma4g00840, Zosma99g00470, Zosma44g01300, Zosma2g01680, Zosma6g00080, Zosma55g00350, Zosma75g00220, Zosma9953g00010, Zosma72g00210, Zosma44g00090, Zosma1g03520, Zosma16g00580, Zosma38g01300,
Zosma189g00480, Zosma14g00690, Zosma1176g00020, Zosma179g00200, Zosma149g00240, Zosma44g00330, Zosma27g00590, Zosma100g00220, Zosma97g00720, Zosma99g00330, Zosma54g00070, Zosma14g00990, Zosma29g00950, Zosma43g00250, Zosma208g00330, Zosma236g00200, Zosma25g01080, Zosma122g00250, Zosma53g00810, Zosma408g00070, Zosma13g00230, Zosma87g00680, Zosma12g00740, Zosma148g00230, Zosma81g01060,
Zosma313g00170, Zosma162g00480, Zosma206g00070, Zosma376g00070, Zosma31g00110, Zosma23g00830, Zosma137g00500, Zosma25g01320, Zosma101g00550, Zosma119g00110, Zosma1g01010, Zosma45g00640, Zosma98g00080, Zosma185g00470, Zosma189g00580, Zosma162g00250, Zosma38g00360, Zosma18g01190, Zosma74g00810, Zosma730g00040, Zosma29g00560, Zosma52g00270, Zosma201g00060, Zosma239g00280, Zosma93g00450,
Zosma10g00280, Zosma42g01020, Zosma81g00140, Zosma89g00250, Zosma60g00480, Zosma81g00090, Zosma38g00960, Zosma69g01010, Zosma122g00580, Zosma91g00810, Zosma730g00030, Zosma65g00100, Zosma133g00730, Zosma18g00110, Zosma241g00090, Zosma241g00410, Zosma29g01660, Zosma93g00760, Zosma69g00160, Zosma121g00220, Zosma237g00190, Zosma3g01180, Zosma205g00120, Zosma60g00470, Zosma408g00140,
Zosma16g01570, Zosma10g00240, Zosma181g00430, Zosma14g01100, Zosma313g00020, Zosma5g02300, Zosma3g00810, Zosma196g00480, Zosma196g00120, Zosma16g00840, Zosma143g00050, Zosma39g00650, Zosma1g00440, Zosma208g00240, Zosma6g01380, Zosma18g00160, Zosma374g00100, Zosma44g00270, Zosma38g01310, Zosma113g00470, Zosma125g00690, Zosma34g00930, Zosma166g00570, Zosma237g00090, Zosma192g00080,
Zosma107g00060, Zosma175g00420, Zosma2g01550, Zosma146g00390, Zosma107g00820, Zosma83g00450, Zosma16g01790, Zosma46g00430, Zosma81g00830, Zosma97g00640, Zosma139g00180, Zosma34g00820, Zosma14g01220, Zosma25g00090, Zosma277g00010, Zosma106g00490, Zosma20g00050, Zosma79g00570, Zosma169g00060, Zosma5g02900, Zosma122g00810, Zosma133g00520, Zosma468g00020, Zosma23g01490, Zosma166g00370,
Zosma189g00140, Zosma8g00980, Zosma47g00060, Zosma97g00650, Zosma183g00370, Zosma57g00260, Zosma28g00400, Zosma2g02610, Zosma38g00910, Zosma10g00170, Zosma1g02790, Zosma181g00370, Zosma117g00670, Zosma156g00050, Zosma87g00550, Zosma87g00610, Zosma93g00070, Zosma293g00080, Zosma1430g00010, Zosma117g00480, Zosma155g00130, Zosma16g00560, Zosma107g00490, Zosma97g00340, Zosma5g02910,
Zosma18g01320, Zosma161g00870, Zosma78g00920, Zosma195g00190, Zosma103g00580, Zosma290g00110, Zosma77g00780, Zosma6g01950, Zosma203g00060, Zosma126g00080, Zosma91g00900, Zosma34g00740, Zosma149g00090, Zosma126g00090, Zosma166g00750, Zosma43g00930, Zosma93g00250, Zosma62g00390, Zosma87g00290, Zosma68g00660, Zosma13g00630, Zosma27g00130, Zosma157g00090, Zosma241g00280, Zosma81g00930,
Zosma243g00080, Zosma10g00680, Zosma106g00160, Zosma60g00610, Zosma88g00610, Zosma303g00020, Zosma181g00260, Zosma160g00400, Zosma148g00320, Zosma303g00140, Zosma24g00220, Zosma48g00250, Zosma125g00150, Zosma49g00770, Zosma56g01140, Zosma17g00980, Zosma413g00020, Zosma31g00800, Zosma1g00110, Zosma11g00190, Zosma41g00100, Zosma12g00180, Zosma118g00590, Zosma213g00030, Zosma215g00160,
Zosma55g00360, Zosma111g00270, Zosma189g00640, Zosma95g00210, Zosma22g01400, Zosma310g00130, Zosma11g00430, Zosma115g00310, Zosma65g00360, Zosma23g00410, Zosma4g00400, Zosma15g00580, Zosma100g00330, Zosma65g01000, Zosma207g00240, Zosma8g01450, Zosma22g01220, Zosma188g00090, Zosma35g00530, Zosma47g00070, Zosma24g00210, Zosma6g00540, Zosma292g00140, Zosma59g00280, Zosma22g00110,
Zosma125g00070, Zosma169g00490, Zosma2g00910, Zosma2g00260, Zosma193g00290, Zosma135g00210, Zosma40g00440, Zosma213g00130, Zosma558g00090, Zosma294g00040, Zosma188g00120, Zosma3g01480, Zosma279g00020, Zosma151g00110, Zosma101g00300, Zosma24g00570, Zosma250g00120, Zosma354g00100, Zosma353g00080, Zosma23g00420, Zosma172g00140, Zosma44g00230, Zosma24g00240, Zosma15g01110, Zosma74g00250,
Zosma41g01120, Zosma117g00570, Zosma107g00350, Zosma71g00160, Zosma115g00230, Zosma183g00250, Zosma214g00270, Zosma101g00440, Zosma226g00190, Zosma694g00030, Zosma1g02230, Zosma174g00140, Zosma153g00310, Zosma225g00230, Zosma53g00700, Zosma67g00040, Zosma13g00900, Zosma235g00310, Zosma47g00240, Zosma31g00960, Zosma123g00720, Zosma91g00050, Zosma71g00440, Zosma179g00150, Zosma44g00750,
Zosma258g00020, Zosma113g00360, Zosma40g00380, Zosma5g01890, Zosma2g02060, Zosma1224g00010, Zosma314g00190, Zosma28g00470, Zosma129g00340, Zosma135g00260, Zosma185g00130, Zosma29g00080, Zosma15g01750, Zosma7g01200, Zosma116g00810, Zosma7g01550, Zosma397g00140, Zosma237g00280, Zosma69g00390, Zosma246g00280, Zosma55g00410, Zosma155g00450, Zosma46g00510, Zosma25g01680, Zosma317g00150,
Zosma376g00110, Zosma13515g00010, Zosma52g01430, Zosma85g01160, Zosma93g00360, Zosma158g00080, Zosma30g00360, Zosma13g01270, Zosma91g00770, Zosma237g00100, Zosma15g00890, Zosma2g00330, Zosma24g00140, Zosma3g00920, Zosma96g00520, Zosma372g00120, Zosma11811g00010, Zosma89g01320, Zosma48g00030, Zosma36g00100, Zosma323g00150, Zosma139g00170, Zosma125g00710, Zosma9g01640, Zosma201g00070,
Zosma77g00260, Zosma185g00490, Zosma52g01170, Zosma78g00030, Zosma55g00150, Zosma84g00310, Zosma306g00200, Zosma277g00060, Zosma69g00380, Zosma54g00770, Zosma6g01370, Zosma307g00120, Zosma96g00330, Zosma52g00780, Zosma10g00160, Zosma2g00270, Zosma23g00990, Zosma278g00020, Zosma38g00630, Zosma5g02050, Zosma176g00400, Zosma81g00940, Zosma4g01150, Zosma82g00700, Zosma291g00210,
Zosma3g01970, Zosma96g00730, Zosma234g00170, Zosma23g00370, Zosma57g00560, Zosma82g00260, Zosma165g00140, Zosma248g00490, Zosma211g00060, Zosma294g00050, Zosma2g00920, Zosma37g00360, Zosma23g00470, Zosma282g00100, Zosma31g01030, Zosma98g00380

Regulon: Zosma304g00070 targets
